Nicotinate and nicotinamide metabolism - Apis florea (little honeybee)
KEGG pathway aflr00760
Organism: Apis florea (little honeybee) (Eukaryotes > Animals > Insects > Hymenoptera)
Genes are placed on KEGG's reference pathway by orthology. The organism may not use every step.
Class: Metabolism > Metabolism of cofactors and vitamins

[Reactions]
- Deamino-NAD+ => NAD+. ATP + Deamino-NAD+ + L-Glutamine + H2O <=> AMP + Diphosphate + NAD+ + L-Glutamate (R00257, EC 6.3.5.1). Catalysed by NAD+ synthase (glutamine-hydrolysing): Nadsyn (100872325).
- Nicotinate D-ribonucleotide <=> Nicotinate. Nicotinate D-ribonucleotide + Diphosphate + ADP + Orthophosphate <=> Nicotinate + 5-Phospho-alpha-D-ribose 1-diphosphate + ATP + H2O + H+ (R01724, EC 6.3.4.21). Catalysed by nicotinate phosphoribosyltransferase: Naprt (100868147).
- Nicotinate D-ribonucleotide => Nicotinate D-ribonucleoside. Nicotinate D-ribonucleotide + H2O <=> Nicotinate D-ribonucleoside + Orthophosphate (R03346, EC 3.1.3.5). Catalysed by 5'-nucleotidase: Nt5b (100863902); 5'-nucleotidase: 100864605.
- Nicotinate D-ribonucleoside <=> Nicotinate. Nicotinate D-ribonucleoside + Orthophosphate <=> Nicotinate + alpha-D-Ribose 1-phosphate + H+ (R02295, EC 2.4.2.1). Catalysed by purine-nucleoside phosphorylase: 100872507.
- Nicotinate D-ribonucleoside => Nicotinate D-ribonucleotide. Nicotinate D-ribonucleotide + ADP <=> Nicotinate D-ribonucleoside + ATP (R03347, EC 2.7.1.173). Catalysed by nicotinamide/nicotinate riboside kinase: Nrk1 (100871251).
- NAD+ => Nicotinamide. NAD+ + H2O <=> Nicotinamide + ADP-ribose (R00102, EC 3.2.2.6). Catalysed by NAD(+) hydrolase SARM1: Sarm (100863671).
- NAD+ => NADP+. ATP + NAD+ <=> ADP + NADP+ (R00104, EC 2.7.1.23). Catalysed by NAD+ kinase: 100866278, 100867324.
- NAD+ => Nicotinamide. NAD+ + Histone N6-acetyl-L-lysine + H2O <=> Nicotinamide + Histone-L-lysine + O-Acetyl-ADP-ribose + H+ (R10633, EC 2.3.1.286). Catalysed by NAD-dependent protein deacetylase sirtuin 1: Sirt1 (100863714); NAD-dependent protein deacetylase sirtuin 2: Sirt2 (100867302); NAD-dependent protein deacetylase/lipoamidase sirtuin 4: Sirt4 (100865540); NAD-dependent protein deacetylase sirtuin 5: 100864402; NAD-dependent protein deacetylase sirtuin 6: Sirt6 (100872390); NAD-dependent protein deacetylase sirtuin 7: Sirt7 (100865090).
- NAD+ => Nicotinamide. NAD+ + Protein N6-acetyl-L-lysine + H2O <=> Nicotinamide + Protein lysine + O-Acetyl-ADP-ribose + H+ (R10634, EC 2.3.1.286). Catalysed by NAD-dependent protein deacetylase sirtuin 1: Sirt1; NAD-dependent protein deacetylase sirtuin 2: Sirt2; NAD-dependent protein deacetylase/lipoamidase sirtuin 4: Sirt4; NAD-dependent protein deacetylase sirtuin 5: 100864402; NAD-dependent protein deacetylase sirtuin 6: Sirt6; NAD-dependent protein deacetylase sirtuin 7: Sirt7.
- Nicotinamide D-ribonucleotide => Nicotinamide-beta-riboside. Nicotinamide D-ribonucleotide + H2O <=> Nicotinamide-beta-riboside + Orthophosphate (R02323, EC 3.1.3.5). Catalysed by 5'-nucleotidase: Nt5b; 5'-nucleotidase: 100864605.
- Nicotinamide-beta-riboside <=> Nicotinamide. Nicotinamide-beta-riboside + Orthophosphate <=> Nicotinamide + alpha-D-Ribose 1-phosphate (R02294, EC 2.4.2.1). Catalysed by purine-nucleoside phosphorylase: 100872507.
- Nicotinamide-beta-riboside => Nicotinamide D-ribonucleotide. ATP + Nicotinamide-beta-riboside <=> ADP + Nicotinamide D-ribonucleotide (R02324, EC 2.7.1.22). Catalysed by nicotinamide/nicotinate riboside kinase: Nrk1.
